# Cell cycle > cytokinesis > phragmoplast microtubule organization > EB1 microtubule plus-end-tracking protein

Organism: Arabidopsis thaliana
Source: MapMan bin assignment (Mercator4 X4, Ensembl Plants 39)

Genes assigned to this bin (1):
- EB1C (end binding protein 1C)

Identifier: 13.4.3.1
Parent bin: Cell cycle > cytokinesis > phragmoplast microtubule organization
